Photosynthesis > photophosphorylation > photosystem I > LHC-I complex > component LHCa2
Solanum lycopersicum, MapMan bin assignment (PLAZA 5.0)

Identifier: 1.1.4.1.2
Parent bin: Photosynthesis > photophosphorylation > photosystem I > LHC-I complex

Genes assigned to this bin (1):
- CAB7 (chlorophyll a-b binding protein 7, chloroplastic-like)
